RNA processing > organelle machinery > pre-mRNA splicing > mitochondrial RNA splicing > splicing factor (MTL1)
Olea europaea, MapMan bin assignment (PLAZA 5.0)

Identifier: 16.11.4.2.5
Parent bin: RNA processing > organelle machinery > pre-mRNA splicing > mitochondrial RNA splicing

Genes assigned to this bin (2):
- Oeu052840.1
- Oeu052869.2
